Bacterial invasion of epithelial cells - Trueperella pyogenes TP6375
KEGG pathway tpy05100
Organism: Trueperella pyogenes TP6375 (Prokaryotes > Bacteria > Actinomycetota > Trueperella)
The steps and any description are KEGG's general ones. This genome's genes are matched to them by orthology.
Class: Human Diseases > Infectious disease: bacterial

[Genes]
  CQ11_01465: htaa family protein [K13730]
  CQ11_05895: hypothetical protein [K13734]
